Arginine biosynthesis in Jonesia denitrificans DSM 20603

Genome GCF_000024065.1 (Actinomycetota); 11 of 12 orthologous groups present.

- ArgA, N-acetylglutamate synthase (COG1246; EC 2.3.1.1): JDEN_RS02435 (WP_041287790.1, 178 aa)
  L-glutamate + acetyl-CoA = N-acetyl-L-glutamate + CoA + H(+)
- ArgJ, Glutamate N-acetyltransferase (ornithine transacetylase) (COG1364; EC 2.3.1.1;EC 2.3.1.35): JDEN_RS05575 (WP_015771396.1, 388 aa)
  L-glutamate + acetyl-CoA = N-acetyl-L-glutamate + CoA + H(+); N(2)-acetyl-L-ornithine + L-glutamate = N-acetyl-L-glutamate + L-ornithine
- ArgB, N-acetylglutamate kinase (COG0548; EC 2.7.2.8): JDEN_RS05580 (WP_015771397.1, 320 aa)
  N-acetyl-L-glutamate + ATP = N-acetyl-L-glutamyl 5-phosphate + ADP
- ArgC, N-acetyl-gamma-glutamylphosphate reductase (COG0002; EC 1.2.1.38): JDEN_RS05570 (WP_015771395.1, 352 aa)
  N-acetyl-L-glutamate 5-semialdehyde + phosphate + NADP(+) = N-acetyl-L-glutamyl 5-phosphate + NADPH + H(+)
- ArgD, Acetylornithine aminotransferase (COG4992; EC 2.6.1.11;EC 2.6.1.17): JDEN_RS05585 (WP_015771398.1, 420 aa)
  N(2)-acetyl-L-ornithine + 2-oxoglutarate = N-acetyl-L-glutamate 5-semialdehyde + L-glutamate; N-succinyl-(2S,6S)-2,6-diaminopimelate + 2-oxoglutarate = (S)-2-succinylamino-6-oxoheptanedioate + L-glutamate
- ArgE, Acetylornithine deacetylase (COG0624; EC 3.5.1.16): JDEN_RS04035 (WP_015771095.1, 371 aa), JDEN_RS06010 (WP_041287843.1, 442 aa), JDEN_RS07355 (WP_015771738.1, 445 aa)
  N(2)-acetyl-L-ornithine + H2O = L-ornithine + acetate
- CarA, Carbamoylphosphate synthase small subunit (COG0505; EC 6.3.5.5): JDEN_RS06660 (WP_015771606.1, 414 aa)
  hydrogencarbonate + L-glutamine + 2 ATP + H2O = carbamoyl phosphate + L-glutamate + 2 ADP + phosphate + 2 H(+)
- CarB, Carbamoylphosphate synthase large subunit (COG0458; EC 6.3.5.5): JDEN_RS06655 (WP_015771605.1, 1109 aa)
  hydrogencarbonate + L-glutamine + 2 ATP + H2O = carbamoyl phosphate + L-glutamate + 2 ADP + phosphate + 2 H(+)
- ArgF, Ornithine carbamoyltransferase (COG0078; EC 2.1.3.3): JDEN_RS05590 (WP_015771399.1, 310 aa)
  carbamoyl phosphate + L-ornithine = L-citrulline + phosphate + H(+)
- ArgG, Argininosuccinate synthase (COG0137; EC 6.3.4.5): JDEN_RS05600 (WP_015771401.1, 413 aa)
  L-citrulline + L-aspartate + ATP = 2-(N(omega)-L-arginino)succinate + AMP + diphosphate + H(+)
- ArgH, Argininosuccinate lyase (COG0165; EC 4.3.2.1): JDEN_RS05605 (WP_015771402.1, 474 aa)
  2-(N(omega)-L-arginino)succinate = fumarate + L-arginine
Not found in this genome: ArgD (COG0160)
